# Multi-process regulation > G-protein-dependent signalling > heterotrimeric G-protein complex > non-canonical component alpha (XLG)

Organism: Trifolium pratense
Source: MapMan bin assignment (PLAZA 5.0)

Genes assigned to this bin (5):
TPR.G19469, TPR.G14845, TPR.G18611, TPR.G11339, TPR.G11248

Identifier: 27.9.2.2
Parent bin: Multi-process regulation > G-protein-dependent signalling > heterotrimeric G-protein complex
